Microbacterium sp. KUDC0406
===========================

Carbohydrate-active enzymes of this genome, by CAZy family (locus or protein name [GenBank protein]).
Taxonomy ID: 2909588
Lineage: cellular organisms; Bacteria; Bacillati; Actinomycetota; Actinomycetes; Micrococcales; Microbacteriaceae; Microbacterium; unclassified Microbacterium
Glycoside Hydrolases (GH) in 51 proteins; GlycosylTransferases (GT) in 31 proteins; Polysaccharide Lyases (PL) in 3 proteins; Carbohydrate Esterases (CE) in 1 proteins; Carbohydrate-Binding Modules (CBM) in 13 proteins

GH1 (2): L2X99_12555 [UJP09264.1]; L2X99_04455 [UJP10882.1]
GH2 (1): L2X99_14430 (fragment) [UJP09600.1]
GH3 (4): L2X99_12685 [UJP09287.1]; L2X99_04385 [UJP10873.1]; L2X99_02200 [UJP10525.1]; L2X99_02770 [UJP10617.1]
GH5 (3): L2X99_16105 (fragment) [UJP09876.1]; L2X99_16100 (fragment) [UJP09875.1]; L2X99_15905 [UJP09841.1]
GH13 (2): L2X99_14835 [UJP09667.1]; L2X99_06245 [UJP11162.1]
GH15 (1): L2X99_15750 [UJP09815.1]
GH18 (1): L2X99_10755 (fragment) [UJP08956.1]
GH18+CBM5 (1): L2X99_10750 (fragment) [UJP08955.1]
GH20 (2): L2X99_09690 (fragment) [UJP08787.1]; L2X99_16130 [UJP09881.1]
GH20+CBM32 (1): L2X99_13710 [UJP09472.1]
GH20+CBM32+CBM32 (1): L2X99_09685 (fragment) [UJP08786.1]
GH25 (1): L2X99_06675 [UJP11226.1]
GH29 (4): L2X99_06785 [UJP11242.1]; L2X99_12240 [UJP09207.1]; L2X99_12970 [UJP09339.1]; L2X99_06820 [UJP11248.1]
GH31+CBM51 (1): L2X99_09665 [UJP08782.1]
GH35 (3): L2X99_12345 [UJP09227.1]; L2X99_12985 [UJP09342.1]; L2X99_14565 [UJP09622.1]
GH42 (1): L2X99_12615 [UJP09275.1]
GH43+CBM91 (1): L2X99_16795 [UJP09997.1]
GH63 (1): L2X99_12640 (fragment) [UJP09280.1]
GH65 (1): L2X99_01310 (fragment) [UJP11622.1]
GH85 (1): L2X99_16075 [UJP09872.1]
GH95 (1): L2X99_13010 [UJP09347.1]
GH101+CBM51 (1): L2X99_12995 [UJP09344.1]
GH114 (1): L2X99_02915 [UJP10641.1]
GH116 (1): L2X99_15370 [UJP09756.1]
GH127 (1): L2X99_16885 [UJP10010.1]
GH154 (2): L2X99_12245 [UJP09208.1]; L2X99_17320 [UJP10085.1]
GH171 (2): L2X99_02195 (fragment) [UJP10524.1]; L2X99_02190 (fragment) [UJP11628.1]
GH172 (1): L2X99_15340 [UJP09753.1]
GH183 (1): L2X99_15320 [UJP09749.1]
GHnc (3): L2X99_06275 [UJP11167.1]; L2X99_08715 [UJP11548.1]; L2X99_01290 [UJP10373.1]
GT1 (2): L2X99_07435 [UJP11342.1]; L2X99_07410 [UJP11338.1]
GT2 (8): L2X99_15170 [UJP09724.1]; L2X99_15175 [UJP09725.1]; L2X99_11945 [UJP09155.1]; L2X99_10295 [UJP08879.1]; L2X99_08210 [UJP11469.1]; L2X99_08215 [UJP11470.1]; L2X99_08305 [UJP11486.1]; L2X99_08835 [UJP11564.1]
GT4 (9): L2X99_16315 (fragment) [UJP09913.1]; L2X99_04860 (GlgA) [UJP10942.1]; L2X99_15460 [UJP09770.1]; L2X99_10325 [UJP08884.1]; L2X99_10510 (fragment) [UJP08913.1]; L2X99_16310 (fragment) [UJP09912.1]; L2X99_10320 [UJP08883.1]; L2X99_08295 [UJP11484.1]; L2X99_08255 (fragment) [UJP11478.1]
GT26 (1): L2X99_10270 [UJP08875.1]
GT28 (1): L2X99_03630 [UJP10751.1]
GT35 (1): L2X99_12300 [UJP09218.1]
GT39 (1): L2X99_02295 [UJP10537.1]
GT51 (1): L2X99_01390 [UJP10385.1]
GT119 (2): L2X99_03625 (FtsW) [UJP10750.1]; L2X99_13920 [UJP09510.1]
GT133 (1): L2X99_10500 (fragment) [UJP08911.1]
GTnc (4): L2X99_10385 [UJP08894.1]; L2X99_08265 [UJP11480.1]; L2X99_08250 [UJP11477.1]; L2X99_08370 [UJP11497.1]
PL8 (2): L2X99_17195 [UJP10061.1]; L2X99_09660 [UJP08781.1]
PL33 (1): L2X99_17340 [UJP10089.1]
CE9 (1): L2X99_09760 (fragment) [UJP08798.1]
CBM32 (1): L2X99_14560 [UJP09621.1]
CBM32+GH20 (2): L2X99_14555 [UJP09620.1]; L2X99_14520 [UJP09615.1]
CBM50 (1): L2X99_02965 [UJP10650.1]
CBM50+CBM50+CBM50 (1): L2X99_03565 [UJP10740.1]
CBM50+GH184 (1): L2X99_03560 [UJP10739.1]
CBM51+GH136 (1): L2X99_09700 [UJP08789.1]